Pyrimidine biosynthesis in Methylobacterium nodulans ORS 2060

Genome GCF_000022085.1 (Alphaproteobacteria); 9 of 10 orthologous groups present.

- PyrB, Asparta (COG0540; Hte carbamoyltransferase, catalytic subunit): MNOD_RS15635 (WP_015929896.1, 316 aa)
- AllB, Dihydroorotase (COG0044; EC 3.5.2.3): MNOD_RS03360 (WP_015927429.1, 446 aa), MNOD_RS15640 (WP_015929897.1, 433 aa), MNOD_RS39135 (WP_012631135.1, 474 aa), MNOD_RS39215 (WP_012631150.1, 479 aa)
  (S)-dihydroorotate + H2O = N-carbamoyl-L-aspartate + H(+)
- PyrD, Dihydroorotate dehydrogenase (COG0167; EC 1.3.5.2): MNOD_RS21365 (WP_015931041.1, 359 aa)
  (S)-dihydroorotate + a quinone = orotate + a quinol
- PyrE, Orotate phosphoribosyltransferase (COG0461; EC 2.4.2.10): MNOD_RS00165 (WP_012634324.1, 196 aa)
  orotidine 5'-phosphate + diphosphate = orotate + 5-phospho-alpha-D-ribose 1-diphosphate
- PyrF, Orotidine-5'-phosphate decarboxylase (COG0284; EC 4.1.1.23): MNOD_RS22715 (WP_015931308.1, 236 aa)
  orotidine 5'-phosphate + H(+) = UMP + CO2
- Adk, Adenylate kinase (COG0563; EC 2.7.4.3): MNOD_RS09320 (WP_015928607.1, 199 aa)
  AMP + ATP = 2 ADP
- PyrH, Uridylate kinase (COG0528; EC 2.7.4.22): MNOD_RS07410 (WP_015928225.1, 240 aa)
  UMP + ATP = UDP + ADP
- Ndk, Nucleoside diphosphate kinase (COG0105; EC 2.7.4.6): MNOD_RS23230 (WP_015931409.1, 140 aa)
  (1) a ribonucleoside 5'-diphosphate + ATP = a ribonucleoside 5'-triphosphate + ADP. (2) a 2'-deoxyribonucleoside 5'-diphosphate + ATP = a 2'-deoxyribonucleoside 5'-triphosphate + ADP
- PyrG, CTP synthase (UTP-ammonia lyase) (COG0504; EC 6.3.4.2): MNOD_RS26355 (WP_015932015.1, 542 aa)
  UTP + L-glutamine + ATP + H2O = CTP + L-glutamate + ADP + phosphate + 2 H(+)
Not found in this genome: PyrC (COG0418)
